Organism: Campylobacter mucosalis CCUG 21559. Proteins placed by automatic annotation (unreviewed entries).

Sub-pathway: menaquinol from 1,4-dihydroxy-2-naphthoate
Step 2 of 2: demethylmenaquinone methyltransferase (EC 2.1.1.163). Genes: ubiE (CMUC_0176, A0A6G5QE81)
  a 2-demethylmenaquinol + S-adenosyl-L-methionine = a menaquinol + S-adenosyl-L-homocysteine + H(+) [RHEA:42640]

Not placed at a step:
Member: aminodeoxyfutalosine synthase (EC 2.5.1.120). Genes: mqnE (CMUC_1093, A0A6G5QGW3)
  3-[(1-carboxyvinyl)-oxy]benzoate + S-adenosyl-L-methionine + H2O = 6-amino-6-deoxyfutalosine + hydrogencarbonate + L-methionine + H(+) [RHEA:33075]
Member: cyclic dehypoxanthinyl futalosine synthase (EC 1.21.98.1). Genes: mqnC (CMUC_1524, A0A6G5QHV4)
  dehypoxanthine futalosine + S-adenosyl-L-methionine = cyclic dehypoxanthinylfutalosinate + 5'-deoxyadenosine + L-methionine + H(+) [RHEA:33083]
Member: 5,8-dihydroxy-2-naphthoate synthase (EC 4.1.99.29). Genes: mqnD (CMUC_0261, A0A6G5QF01)
  cyclic dehypoxanthinylfutalosinate = 1,4-dihydroxy-6-naphthoate + dihydroxyacetone [RHEA:33087]
Member: chorismate dehydratase (EC 4.2.1.151). Genes: mqnA2 (CMUC_0185, A0A6G5QEF0)
  chorismate = 3-[(1-carboxyvinyl)-oxy]benzoate + H2O [RHEA:40051]

Pathway: menaquinone biosynthesis (quinol/quinone metabolism) in Campylobacter mucosalis CCUG 21559.
